RNA processing > RNA homeostasis > Exon Junction complex (EJC) > core components > component Y14
Zea mays, MapMan bin assignment (MapMan store resource 537)

Identifier: 16.4.5.1.3
Parent bin: RNA processing > RNA homeostasis > Exon Junction complex (EJC) > core components

Genes assigned to this bin (3):
- LOC100280761 (RNA-binding protein 8A)
- LOC100283893 (RNA-binding protein 8A)
- LOC100283928 (uncharacterized LOC100283928)
